Organism: Flavobacterium bizetiae. Proteins placed by automatic annotation (unreviewed entries).

Sub-pathway: UMP from uridine
Step 1 of 1: uridine/cytidine kinase (EC 2.7.1.48). Genes: udk (FLA105534_03173, A0A6J4GP31)
  uridine + ATP = UMP + ADP + H(+) [RHEA:16825]
  cytidine + ATP = CMP + ADP + H(+) [RHEA:24674]

Pathway: UMP biosynthesis via salvage pathway (pyrimidine metabolism) in Flavobacterium bizetiae.
